# Kalax.0674s0026 targets

Organism: Kalanchoe marnieriana
Source: PlantRegMap
Method: promoter scan with the factor's binding motif, no further support

Genes with the motif in their promoter (891):
Kalax.0987s0010, Kalax.0254s0045, Kalax.1137s0007, Kalax.0117s0019, Kalax.0247s0006, Kalax.0093s0072, Kalax.0002s0277, Kalax.0226s0020, Kalax.0193s0051, Kalax.0129s0067, Kalax.0028s0163, Kalax.0012s0047, Kalax.0002s0294, Kalax.0696s0005, Kalax.0284s0005, Kalax.0055s0097, Kalax.0080s0037, Kalax.0793s0015, Kalax.0045s0101, Kalax.0773s0025, Kalax.0049s0121, Kalax.0034s0169, Kalax.0349s0007, Kalax.0394s0012, Kalax.0086s0016,
Kalax.1111s0008, Kalax.0104s0062, Kalax.0003s0291, Kalax.1488s0001, Kalax.0211s0023, Kalax.0510s0012, Kalax.0112s0093, Kalax.0801s0018, Kalax.0117s0026, Kalax.0114s0061, Kalax.0834s0001, Kalax.0146s0033, Kalax.0023s0152, Kalax.0124s0020, Kalax.1485s0002, Kalax.1118s0005, Kalax.0027s0109, Kalax.0975s0006, Kalax.0260s0033, Kalax.0265s0008, Kalax.0417s0032, Kalax.0045s0152, Kalax.0782s0001, Kalax.0225s0061, Kalax.0015s0075,
Kalax.0331s0036, Kalax.0004s0179, Kalax.0008s0035, Kalax.0036s0096, Kalax.0377s0061, Kalax.0875s0018, Kalax.0159s0071, Kalax.0416s0015, Kalax.0172s0070, Kalax.0193s0055, Kalax.0751s0010, Kalax.0842s0001, Kalax.1488s0002, Kalax.0019s0047, Kalax.0074s0018, Kalax.0091s0027, Kalax.0173s0004, Kalax.0270s0041, Kalax.0999s0004, Kalax.0383s0019, Kalax.0025s0093, Kalax.0254s0006, Kalax.0640s0011, Kalax.0065s0094, Kalax.0944s0008,
Kalax.0126s0068, Kalax.0002s0317, Kalax.0576s0007, Kalax.0962s0011, Kalax.0294s0022, Kalax.0147s0062, Kalax.0018s0091, Kalax.0571s0003, Kalax.0003s0310, Kalax.1479s0001, Kalax.0337s0002, Kalax.0093s0027, Kalax.1256s0004, Kalax.1626s0001, Kalax.0014s0017, Kalax.0637s0003, Kalax.0088s0038, Kalax.0002s0304, Kalax.0235s0035, Kalax.0519s0011, Kalax.0033s0153, Kalax.0741s0020, Kalax.0226s0026, Kalax.0539s0026, Kalax.0150s0067,
Kalax.1211s0002, Kalax.0085s0029, Kalax.0126s0031, Kalax.0336s0008, Kalax.0158s0078, Kalax.0262s0025, Kalax.1537s0004, Kalax.0510s0007, Kalax.0441s0019, Kalax.0895s0010, Kalax.0059s0057, Kalax.0009s0283, Kalax.0177s0018, Kalax.0111s0051, Kalax.0818s0005, Kalax.0278s0029, Kalax.0074s0016, Kalax.0573s0020, Kalax.0013s0026, Kalax.0321s0014, Kalax.0169s0014, Kalax.0002s0249, Kalax.0065s0020, Kalax.0493s0045, Kalax.0831s0018,
Kalax.0205s0037, Kalax.0275s0006, Kalax.0463s0010, Kalax.0159s0058, Kalax.0059s0032, Kalax.0079s0025, Kalax.0010s0216, Kalax.0016s0061, Kalax.0599s0005, Kalax.2454s0001, Kalax.0047s0116, Kalax.0270s0045, Kalax.0028s0191, Kalax.0632s0017, Kalax.0445s0040, Kalax.0064s0099, Kalax.0052s0034, Kalax.0420s0035, Kalax.0512s0027, Kalax.0488s0003, Kalax.0004s0208, Kalax.0876s0002, Kalax.0053s0142, Kalax.1190s0002, Kalax.1092s0011,
Kalax.0029s0058, Kalax.1359s0005, Kalax.0440s0022, Kalax.0140s0014, Kalax.0343s0014, Kalax.0828s0016, Kalax.0055s0105, Kalax.0018s0127, Kalax.1218s0007, Kalax.0003s0089, Kalax.0069s0074, Kalax.0013s0157, Kalax.0403s0022, Kalax.0079s0064, Kalax.0369s0015, Kalax.0016s0066, Kalax.0565s0003, Kalax.0065s0075, Kalax.0112s0085, Kalax.0641s0004, Kalax.0028s0195, Kalax.0329s0055, Kalax.0416s0030, Kalax.0102s0020, Kalax.0082s0089,
Kalax.0412s0006, Kalax.0890s0006, Kalax.0012s0163, Kalax.0261s0032, Kalax.0195s0043, Kalax.0726s0015, Kalax.0920s0009, Kalax.0611s0017, Kalax.1236s0010, Kalax.0044s0027, Kalax.2270s0001, Kalax.0137s0013, Kalax.0133s0038, Kalax.0186s0048, Kalax.0755s0010, Kalax.0021s0112, Kalax.0132s0019, Kalax.0024s0150, Kalax.0590s0004, Kalax.0483s0018, Kalax.0020s0029, Kalax.0536s0027, Kalax.0581s0005, Kalax.0006s0182, Kalax.0108s0065,
Kalax.0151s0061, Kalax.0776s0005, Kalax.0605s0023, Kalax.0166s0075, Kalax.0947s0009, Kalax.0032s0031, Kalax.0658s0003, Kalax.0863s0013, Kalax.0219s0037, Kalax.0063s0084, Kalax.0030s0133, Kalax.0146s0024, Kalax.0549s0018, Kalax.0026s0046, Kalax.0003s0049, Kalax.0337s0013, Kalax.0567s0013, Kalax.0181s0080, Kalax.0360s0003, Kalax.0146s0085, Kalax.0028s0149, Kalax.1278s0005, Kalax.0032s0118, Kalax.0138s0039, Kalax.0166s0012,
Kalax.0682s0019, Kalax.0071s0022, Kalax.0002s0188, Kalax.0400s0023, Kalax.0136s0022, Kalax.0611s0016, Kalax.0379s0031, Kalax.1120s0006, Kalax.0061s0144, Kalax.0097s0001, Kalax.0403s0031, Kalax.0393s0015, Kalax.0186s0017, Kalax.0077s0069, Kalax.0409s0029, Kalax.0164s0063, Kalax.0334s0028, Kalax.0253s0020, Kalax.0501s0016, Kalax.0179s0027, Kalax.0032s0004, Kalax.0668s0007, Kalax.0226s0027, Kalax.0032s0065, Kalax.0186s0015,
Kalax.0808s0012, Kalax.1302s0002, Kalax.0037s0154, Kalax.0002s0288, Kalax.0399s0012, Kalax.0459s0023, Kalax.0020s0191, Kalax.0122s0015, Kalax.0312s0017, Kalax.0083s0009, Kalax.0509s0008, Kalax.0603s0024, Kalax.0224s0035, Kalax.0093s0025, Kalax.0107s0069, Kalax.0003s0072, Kalax.0033s0074, Kalax.0171s0013, Kalax.0229s0041, Kalax.0438s0039, Kalax.0127s0040, Kalax.0185s0056, Kalax.0028s0160, Kalax.0393s0009, Kalax.0554s0021,
Kalax.1130s0006, Kalax.0051s0050, Kalax.0217s0033, Kalax.1027s0005, Kalax.0077s0029, Kalax.0009s0282, Kalax.0407s0021, Kalax.0435s0022, Kalax.0436s0014, Kalax.0009s0255, Kalax.0612s0009, Kalax.0190s0029, Kalax.0522s0005, Kalax.0087s0026, Kalax.0084s0065, Kalax.0102s0094, Kalax.0661s0001, Kalax.0605s0021, Kalax.0022s0121, Kalax.0153s0003, Kalax.0303s0045, Kalax.0872s0002, Kalax.0023s0087, Kalax.0533s0003, Kalax.0093s0042,
Kalax.1951s0001, Kalax.0392s0018, Kalax.0031s0047, Kalax.0337s0012, Kalax.0048s0028, Kalax.0020s0188, Kalax.0013s0094, Kalax.1018s0009, Kalax.0426s0006, Kalax.0015s0053, Kalax.0080s0057, Kalax.0108s0006, Kalax.0160s0047, Kalax.0110s0055, Kalax.0219s0042, Kalax.0137s0016, Kalax.0062s0031, Kalax.0718s0018, Kalax.0104s0004, Kalax.0200s0017, Kalax.0005s0020, Kalax.0038s0155, Kalax.0130s0072, Kalax.0009s0069, Kalax.0244s0015,
Kalax.0866s0006, Kalax.0666s0020, Kalax.0153s0054, Kalax.0163s0055, Kalax.0178s0034, Kalax.0905s0012, Kalax.0200s0031, Kalax.0039s0049, Kalax.0923s0001, Kalax.0400s0006, Kalax.0329s0037, Kalax.0010s0046, Kalax.0985s0010, Kalax.0607s0017, Kalax.0050s0094, Kalax.0250s0007, Kalax.0663s0003, Kalax.0322s0043, Kalax.0345s0012, Kalax.0402s0026, Kalax.0033s0051, Kalax.0220s0041, Kalax.0132s0032, Kalax.0559s0011, Kalax.0309s0002,
Kalax.0005s0035, Kalax.0127s0009, Kalax.0016s0150, Kalax.0061s0110, Kalax.0130s0087, Kalax.0262s0030, Kalax.0338s0013, Kalax.0005s0169, Kalax.0776s0008, Kalax.0871s0002, Kalax.0231s0013, Kalax.0022s0199, Kalax.0749s0015, Kalax.0026s0033, Kalax.0501s0007, Kalax.0287s0031, Kalax.0193s0069, Kalax.0449s0015, Kalax.0298s0021, Kalax.0327s0054, Kalax.1300s0002, Kalax.0215s0017, Kalax.0285s0047, Kalax.0282s0022, Kalax.2179s0001,
Kalax.1044s0001, Kalax.0234s0001, Kalax.0008s0076, Kalax.0581s0015, Kalax.0028s0029, Kalax.1075s0009, Kalax.0439s0049, Kalax.0989s0008, Kalax.0528s0013, Kalax.0557s0003, Kalax.0805s0010, Kalax.0005s0195, Kalax.0061s0128, Kalax.0201s0047, Kalax.0083s0033, Kalax.1008s0012, Kalax.0202s0056, Kalax.0034s0046, Kalax.0353s0015, Kalax.0512s0009, Kalax.0223s0038, Kalax.0038s0183, Kalax.0008s0145, Kalax.0018s0109, Kalax.0058s0096,
Kalax.0646s0027, Kalax.0210s0014, Kalax.0035s0076, Kalax.0037s0086, Kalax.0817s0005, Kalax.0203s0001, Kalax.1132s0006, Kalax.1269s0009, Kalax.0300s0026, Kalax.0147s0016, Kalax.0021s0064, Kalax.0364s0036, Kalax.0214s0011, Kalax.0004s0121, Kalax.0058s0081, Kalax.0847s0017, Kalax.0020s0116, Kalax.0012s0150, Kalax.0487s0010, Kalax.0383s0036, Kalax.0141s0022, Kalax.0173s0059, Kalax.1116s0003, Kalax.0092s0032, Kalax.0662s0015,
Kalax.0111s0069, Kalax.0340s0011, Kalax.0187s0028, Kalax.1049s0001, Kalax.0049s0108, Kalax.0119s0019, Kalax.0271s0033, Kalax.0117s0042, Kalax.0347s0002, Kalax.0079s0068, Kalax.1440s0002, Kalax.0095s0012, Kalax.0475s0006, Kalax.0522s0036, Kalax.1411s0001, Kalax.0324s0006, Kalax.0870s0012, Kalax.0008s0212, Kalax.0012s0064, Kalax.0328s0022, Kalax.0034s0003, Kalax.0164s0092, Kalax.0928s0018, Kalax.0297s0045, Kalax.0007s0010,
Kalax.0244s0014, Kalax.0131s0068, Kalax.0427s0014, Kalax.0179s0067, Kalax.0136s0014, Kalax.0304s0031, Kalax.0108s0007, Kalax.1045s0007, Kalax.0691s0006, Kalax.0180s0042, Kalax.0124s0063, Kalax.0027s0045, Kalax.1081s0007, Kalax.0026s0097, Kalax.1143s0011, Kalax.0762s0004, Kalax.0933s0009, Kalax.0168s0072, Kalax.0402s0010, Kalax.0235s0014, Kalax.0196s0012, Kalax.0426s0035, Kalax.0100s0078, Kalax.0121s0005, Kalax.0174s0010,
Kalax.0016s0144, Kalax.0632s0018, Kalax.0001s0136, Kalax.0933s0012, Kalax.0031s0124, Kalax.0008s0130, Kalax.0596s0002, Kalax.0054s0020, Kalax.0660s0015, Kalax.0036s0148, Kalax.0807s0008, Kalax.0205s0032, Kalax.0613s0015, Kalax.1103s0013, Kalax.0206s0006, Kalax.1261s0011, Kalax.0629s0021, Kalax.0011s0188, Kalax.0309s0012, Kalax.0793s0008, Kalax.0601s0011, Kalax.0001s0103, Kalax.0303s0012, Kalax.0001s0011, Kalax.1138s0007,
Kalax.0248s0054, Kalax.0247s0001, Kalax.0241s0064, Kalax.0333s0047, Kalax.0004s0034, Kalax.0305s0036, Kalax.0637s0007, Kalax.0178s0073, Kalax.0004s0241, Kalax.0757s0020, Kalax.0021s0101, Kalax.0798s0005, Kalax.0377s0003, Kalax.0263s0051, Kalax.0004s0094, Kalax.0186s0035, Kalax.0089s0072, Kalax.0116s0037, Kalax.0376s0008, Kalax.0127s0077, Kalax.0588s0017, Kalax.0444s0021, Kalax.0544s0006, Kalax.0527s0023, Kalax.0506s0018,
Kalax.0629s0002, Kalax.1019s0006, Kalax.0062s0036, Kalax.0028s0161, Kalax.0549s0037, Kalax.0004s0007, Kalax.0041s0105, Kalax.0118s0068, Kalax.0606s0003, Kalax.0614s0027, Kalax.0423s0021, Kalax.0074s0059, Kalax.1253s0001, Kalax.0113s0014, Kalax.0136s0037, Kalax.0003s0210, Kalax.1250s0006, Kalax.0252s0017, Kalax.0268s0046, Kalax.0034s0080, Kalax.0763s0010, Kalax.0005s0014, Kalax.0928s0005, Kalax.0013s0089, Kalax.0088s0042,
Kalax.0543s0036, Kalax.0387s0016, Kalax.1264s0002, Kalax.0787s0007, Kalax.0005s0210, Kalax.0906s0003, Kalax.1317s0001, Kalax.0484s0018, Kalax.0132s0020, Kalax.0330s0011, Kalax.0350s0007, Kalax.0442s0019, Kalax.0054s0014, Kalax.0006s0062, Kalax.0148s0003, Kalax.0015s0104, Kalax.0049s0052, Kalax.0005s0095, Kalax.1014s0002, Kalax.0628s0018, Kalax.2155s0002, Kalax.0046s0023, Kalax.0016s0228, Kalax.0047s0051, Kalax.0685s0003,
Kalax.1101s0007, Kalax.0066s0005, Kalax.0559s0010, Kalax.0776s0018, Kalax.0226s0051, Kalax.1066s0006, Kalax.0321s0045, Kalax.0033s0071, Kalax.0040s0063, Kalax.0371s0007, Kalax.0493s0050, Kalax.0070s0010, Kalax.0218s0026, Kalax.0322s0021, Kalax.0118s0059, Kalax.0382s0001, Kalax.0736s0003, Kalax.1621s0001, Kalax.0423s0006, Kalax.0376s0021, Kalax.0417s0038, Kalax.0706s0004, Kalax.0082s0018, Kalax.0612s0005, Kalax.0523s0015,
Kalax.0138s0030, Kalax.0063s0144, Kalax.0001s0088, Kalax.0082s0005, Kalax.0777s0004, Kalax.0122s0021, Kalax.0050s0010, Kalax.0171s0034, Kalax.0933s0007, Kalax.0060s0097, Kalax.0261s0030, Kalax.0987s0012, Kalax.0109s0067, Kalax.0054s0117, Kalax.0011s0096, Kalax.0196s0047, Kalax.0312s0024, Kalax.1404s0008, Kalax.0502s0003, Kalax.0007s0109, Kalax.2117s0002, Kalax.0371s0059, Kalax.1140s0006, Kalax.0110s0041, Kalax.0024s0076,
Kalax.0044s0104, Kalax.0965s0004, Kalax.0803s0023, Kalax.0093s0041, Kalax.0214s0007, Kalax.0099s0048, Kalax.0236s0041, Kalax.0025s0119, Kalax.0479s0012, Kalax.0143s0050, Kalax.0329s0050, Kalax.0060s0068, Kalax.0089s0047, Kalax.0128s0022, Kalax.0014s0183, Kalax.1489s0004, Kalax.0429s0030, Kalax.0322s0031, Kalax.0406s0013, Kalax.0319s0024, Kalax.0283s0049, Kalax.0081s0108, Kalax.0549s0019, Kalax.0414s0009, Kalax.0455s0021,
Kalax.0049s0150, Kalax.0329s0058, Kalax.0103s0001, Kalax.0271s0009, Kalax.0186s0033, Kalax.0115s0021, Kalax.0049s0095, Kalax.0854s0002, Kalax.0534s0013, Kalax.0303s0002, Kalax.0222s0035, Kalax.0103s0088, Kalax.0560s0015, Kalax.1390s0003, Kalax.0036s0131, Kalax.0392s0019, Kalax.0008s0153, Kalax.0134s0047, Kalax.0021s0034, Kalax.0322s0040, Kalax.0107s0062, Kalax.0036s0034, Kalax.0434s0007, Kalax.0388s0039, Kalax.0109s0057,
Kalax.0334s0033, Kalax.0319s0028, Kalax.0065s0090, Kalax.0022s0101, Kalax.0415s0013, Kalax.0214s0012, Kalax.0078s0028, Kalax.0174s0004, Kalax.0109s0078, Kalax.0479s0016, Kalax.1423s0008, Kalax.0013s0158, Kalax.1031s0019, Kalax.0136s0012, Kalax.0116s0054, Kalax.1416s0002, Kalax.0789s0001, Kalax.0500s0005, Kalax.0474s0021, Kalax.0177s0072, Kalax.0331s0035, Kalax.0187s0001, Kalax.0089s0102, Kalax.0004s0182, Kalax.0073s0022,
Kalax.1215s0003, Kalax.0795s0004, Kalax.0030s0021, Kalax.0109s0008, Kalax.0492s0015, Kalax.0009s0234, Kalax.0002s0229, Kalax.1253s0004, Kalax.0213s0056, Kalax.0076s0042, Kalax.0510s0036, Kalax.0313s0032, Kalax.1095s0005, Kalax.0120s0047, Kalax.0254s0016, Kalax.0442s0006, Kalax.0826s0014, Kalax.0006s0039, Kalax.0662s0017, Kalax.0396s0014, Kalax.0098s0059, Kalax.0395s0019, Kalax.0050s0085, Kalax.0069s0093, Kalax.0374s0006,
Kalax.0095s0013, Kalax.0115s0055, Kalax.0764s0004, Kalax.0298s0049, Kalax.1066s0007, Kalax.0170s0032, Kalax.0167s0007, Kalax.0470s0034, Kalax.0517s0004, Kalax.0122s0022, Kalax.0024s0143, Kalax.0818s0009, Kalax.0844s0014, Kalax.0075s0034, Kalax.0477s0010, Kalax.0054s0034, Kalax.0716s0007, Kalax.0102s0042, Kalax.1531s0005, Kalax.0166s0074, Kalax.0551s0017, Kalax.0006s0025, Kalax.0654s0023, Kalax.1501s0001, Kalax.1624s0001,
Kalax.0237s0042, Kalax.0062s0064, Kalax.0453s0026, Kalax.0460s0007, Kalax.0044s0113, Kalax.0156s0019, Kalax.0241s0044, Kalax.0922s0010, Kalax.0455s0002, Kalax.0119s0065, Kalax.1374s0005, Kalax.0093s0069, Kalax.1141s0003, Kalax.0034s0174, Kalax.0037s0136, Kalax.0021s0085, Kalax.0244s0016, Kalax.0854s0014, Kalax.0409s0011, Kalax.0963s0006, Kalax.0057s0133, Kalax.0226s0025, Kalax.0596s0031, Kalax.0388s0040, Kalax.0658s0001,
Kalax.0518s0007, Kalax.0658s0026, Kalax.0378s0012, Kalax.1021s0006, Kalax.0091s0085, Kalax.0041s0084, Kalax.1273s0003, Kalax.0009s0127, Kalax.0021s0121, Kalax.0550s0031, Kalax.0006s0051, Kalax.0645s0002, Kalax.0090s0069, Kalax.0211s0041, Kalax.0074s0049, Kalax.0611s0001, Kalax.0180s0041, Kalax.0172s0004, Kalax.0041s0066, Kalax.0054s0006, Kalax.0493s0013, Kalax.0625s0007, Kalax.0208s0011, Kalax.0284s0029, Kalax.0494s0027,
Kalax.0387s0043, Kalax.0821s0003, Kalax.0814s0006, Kalax.0566s0005, Kalax.0919s0005, Kalax.0262s0026, Kalax.0322s0054, Kalax.0334s0034, Kalax.0489s0011, Kalax.0151s0052, Kalax.0097s0035, Kalax.0685s0015, Kalax.0049s0053, Kalax.0011s0024, Kalax.0877s0006, Kalax.1301s0008, Kalax.0248s0043, Kalax.0179s0017, Kalax.0316s0048, Kalax.0023s0168, Kalax.0707s0017, Kalax.0746s0010, Kalax.0549s0016, Kalax.0094s0038, Kalax.0831s0009,
Kalax.0037s0116, Kalax.0102s0055, Kalax.0581s0004, Kalax.0586s0021, Kalax.0979s0008, Kalax.0051s0061, Kalax.0136s0077, Kalax.1025s0002, Kalax.0347s0001, Kalax.0156s0047, Kalax.0097s0078, Kalax.0356s0020, Kalax.0229s0054, Kalax.0140s0089, Kalax.0336s0050, Kalax.0436s0010, Kalax.0035s0081, Kalax.0002s0028, Kalax.0344s0011, Kalax.0231s0030, Kalax.0160s0045, Kalax.0154s0033, Kalax.0296s0007, Kalax.0219s0030, Kalax.0001s0122,
Kalax.0036s0062, Kalax.0022s0150, Kalax.0229s0025, Kalax.0017s0217, Kalax.0044s0124, Kalax.0685s0004, Kalax.0199s0026, Kalax.0490s0028, Kalax.0178s0031, Kalax.0398s0020, Kalax.0031s0003, Kalax.0449s0016, Kalax.1468s0003, Kalax.0004s0240, Kalax.0022s0097, Kalax.0116s0034, Kalax.0002s0159, Kalax.0054s0101, Kalax.0456s0008, Kalax.1319s0003, Kalax.1741s0002, Kalax.0101s0044, Kalax.1044s0010, Kalax.0505s0017, Kalax.0198s0044,
Kalax.0054s0015, Kalax.1580s0003, Kalax.0410s0015, Kalax.0137s0022, Kalax.0060s0132, Kalax.0008s0129, Kalax.0332s0027, Kalax.0079s0008, Kalax.0425s0001, Kalax.0492s0027, Kalax.0501s0023, Kalax.0514s0029, Kalax.0276s0015, Kalax.0321s0012, Kalax.0065s0016, Kalax.1276s0004
